# Protein homeostasis > protein quality control > cytosolic  Hsp70 chaperone system > nucleotide exchange factor (BAG)

Organism: Musa acuminata
Source: MapMan bin assignment (PLAZA 5.0)

Genes assigned to this bin (10):
Ma01_g03280, Ma01_g12100, Ma03_g12110, Ma03_g14580, Ma03_g24540, Ma04_g17270, Ma04_g26340, Ma07_g03520, Ma07_g05980, Ma08_g14630

Identifier: 19.1.5.4
Parent bin: Protein homeostasis > protein quality control > cytosolic  Hsp70 chaperone system
